Cell wall organisation > cutin and suberin > cuticular lipid formation > omega-hydroxy fatty acyl dehydrogenase
Schrenkiella parvula, MapMan bin assignment (PLAZA 5.0)

Identifier: 21.9.1.4
Parent bin: Cell wall organisation > cutin and suberin > cuticular lipid formation

Genes assigned to this bin (1):
- Sp5g27940
